superpathway of chorismate metabolism in Psychrobacter glaciei
Subsystem of Psychrobacter_glaciei_A18_bc62_testmultiplegenomes (TheMEMOLab/SalmonMicrobialGenomeAtlas_SMGA), a genome-scale metabolic model of Psychrobacter glaciei. It holds 4 reactions and 4 genes.
The model file names no subsystems; reactions are grouped by the subsystem or pathway that their identifiers have in BiGG, VMH, KEGG or MetaCyc, so a group may be only a fragment of its pathway.

1. GTP 7 8 8 9 dihydrolase, EC 3.5.4.16
   H2O + GTP -> H+ + Formate + 2-Amino-4-hydroxy-6-(erythro-1,2,3-trihydroxypropyl)dihydropteridine triphosphate  (cytosol)
   Genes: Psychrobacter_glaciei_A18_bc62__testmultiplegenomes.RAST.CDS.1020

2. 1 4 dihydroxy 2 naphthoate octaprenyltransferase, EC 2.5.1.74
   1,4-Dihydroxy-2-naphthoate + All-trans-Octaprenyl diphosphate -> Diphosphate + CO2 + 2-Demethylmenaquinol 8  (cytosol)
   Genes: unknown gene

3. 5 demethylubiquinone 8 methyltransferase, EC 2.1.1.64
   S-Adenosyl-L-methionine + 2-Octaprenyl-3-methyl-5-hydroxy-6-methoxy-1,4-benzoquinol <-> H+ + S-Adenosyl-L-homocysteine + Ubiquinol-8  (cytosol)
   Genes: Psychrobacter_glaciei_A18_bc62__testmultiplegenomes.RAST.CDS.2551

4. 2 OCTAPRENYL METHOXY BENZOQ METH RXNc, EC 2.1.1.201
   S-Adenosyl-L-methionine + 2-Octaprenyl-6-methoxy-1,4-benzoquinol <-> H+ + S-Adenosyl-L-homocysteine + 2-Octaprenyl-3-methyl-6-methoxy- 1,4-benzoquinol  (cytosol)
   Genes: Psychrobacter_glaciei_A18_bc62__testmultiplegenomes.RAST.CDS.1761 or Psychrobacter_glaciei_A18_bc62__testmultiplegenomes.RAST.CDS.1760